Quinolate metabolism in Capitella teleta

Class: Secondary metabolite metabolism. Proteins placed by automatic annotation (unreviewed entries).

Member: aminocarboxymuconate-semialdehyde decarboxylase (EC 4.1.1.45). Genes: CapteG203926 (R7TVC2), CapteG212394 (R7V567), CapteG99430 (R7V939), CapteG91177 (R7VA87), CapteG121088 (R7VGJ6)
  (2Z,4Z)-2-amino-3-carboxymuconate 6-semialdehyde + H(+) = 2-aminomuconate 6-semialdehyde + CO2 [RHEA:16557]
